# Nucleotide excision repair - Hemitrygon akajei (red stingray)
KEGG pathway haka03420
Organism: Hemitrygon akajei (red stingray) (Eukaryotes > Animals > other Vertebrates > Cartilaginous fishes)
The steps and any description are KEGG's general ones. This genome's genes are matched to them by orthology.
Class: Genetic Information Processing > Replication and repair

Genes
- cdk7 (140728992): cyclin-dependent kinase 7 [K02202; EC 2.7.11.22, 2.7.11.23]
- pole (140738455): DNA polymerase epsilon subunit 1 [K02324; EC 2.7.7.7]
- pole2 (140724888): DNA polymerase epsilon subunit 2 [K02325; EC 2.7.7.7]
- pole3 (140731019): DNA polymerase epsilon subunit 3 [K02326; EC 2.7.7.7]
- pold1 (140719372): DNA polymerase delta subunit 1 [K02327; EC 2.7.7.7]
- pold2 (140733659): DNA polymerase delta subunit 2 [K02328]
- polr2a (140729365): DNA-directed RNA polymerase II subunit RPB1 [K03006; EC 2.7.7.6]
- polr2l (140719030): DNA-directed RNA polymerases I, II, and III subunit RPABC5 [K03007]
- polr2j (140731841): DNA-directed RNA polymerase II subunit RPB11 [K03008]
- polr2k (140730731): DNA-directed RNA polymerases I, II, and III subunit RPABC4 [K03009]
- polr2b (140726346): DNA-directed RNA polymerase II subunit RPB2 [K03010; EC 2.7.7.6]
- polr2c (140740446): DNA-directed RNA polymerase II subunit RPB3 [K03011]
- polr2d (140725315): DNA-directed RNA polymerase II subunit RPB4 [K03012]
- polr2eb (140739758): DNA-directed RNA polymerases I, II, and III subunit RPABC1 [K03013]
- polr2f (140719393): DNA-directed RNA polymerases I, II, and III subunit RPABC2 [K03014]
- polr2g (140717652): DNA-directed RNA polymerase II subunit RPB7 [K03015]
- polr2h (140725549): DNA-directed RNA polymerases I, II, and III subunit RPABC3 [K03016]
- gtf2h1 (140729498): transcription initiation factor TFIIH subunit 1 [K03141]
- gtf2h2 (140738620): transcription initiation factor TFIIH subunit 2 [K03142]
- gtf2h3 (140730934): transcription initiation factor TFIIH subunit 3 [K03143]
- gtf2h4 (140718488): transcription initiation factor TFIIH subunit 4 [K03144]
- pold3 (140727109): DNA polymerase delta subunit 3 [K03504]
- pole4 (140739922): DNA polymerase epsilon subunit 4 [K03506; EC 2.7.7.7]
- rbx1 (140719295): E3 ubiquitin-protein ligase RBX1 [K03868; EC 2.3.2.32]
- 140734646: proliferating cell nuclear antigen [K04802]
- ccnh (140738992): cyclin H [K06634]
- rpa1 (140731618): replication factor A1 [K07466]
- ercc8 (140737821): DNA excision repair protein ERCC-8 [K10570]
- 140727997: cullin 4 [K10609]
- cul4b (140734308): cullin 4 [K10609]
- ddb1 (140729503): DNA damage-binding protein 1 [K10610]
- rpa3 (140732054): replication factor A3 [K10740]
- lig1 (140716020): DNA ligase 1 [K10747; EC 6.5.1.1, 6.5.1.6, 6.5.1.7]
- rfc1 (140737954): replication factor C subunit 1 [K10754]
- rfc4 (140725668): replication factor C subunit 2/4 [K10755]
- rfc2 (140731876): replication factor C subunit 2/4 [K10755]
- rfc3 (140726900): replication factor C subunit 3/5 [K10756]
- rfc5 (140738289): replication factor C subunit 3/5 [K10756]
- 140740091: UV excision repair protein RAD23 [K10839]
- cetn4 (140726440): centrin-2 [K10840]
- cetn2 (140734406): centrin-2 [K10840]
- ercc6 (140714403): DNA excision repair protein ERCC-6 [K10841]
- mnat1 (140724852): CDK-activating kinase assembly factor MAT1 [K10842]
- ercc3 (140728087): DNA excision repair protein ERCC-3 [K10843; EC 5.6.2.4]
- ercc2 (140737326): DNA excision repair protein ERCC-2 [K10844; EC 5.6.2.3]
- gtf2h5 (140730789): TFIIH basal transcription factor complex TTD-A subunit [K10845]
- ercc5 (140726015): DNA excision repair protein ERCC-5 [K10846]
- 140742190: DNA-repair protein complementing XP-A cells [K10847]
- ercc4 (140735422): DNA excision repair protein ERCC-4 [K10848; EC 3.1.-.-]
- polr2m (140718772): DNA-directed RNA polymerase II subunit GRINL1A [K21987]
- uvssa (140726199): UV-stimulated scaffold protein A [K23720]
